FAD biosynthesis in Lachnoanaerobaculum umeaense

Class: Cofactor biosynthesis. Proteins placed by automatic annotation (unreviewed entries).

Sub-pathway: FAD from FMN
Step 1 of 1: FAD synthase (EC 2.7.7.2); riboflavin kinase (EC 2.7.1.26). Genes: D4A81_08420 (A0A385Q2J3)
  FMN + ATP + H(+) = FAD + diphosphate [RHEA:17237]
  riboflavin + ATP = FMN + ADP + H(+) [RHEA:14357]
